Protein modification > phosphorylation > protein dual-specifity phosphatase families > MAP-kinase phosphatase
Spirodela polyrhiza, MapMan bin assignment (PLAZA 5.0)

Identifier: 18.4.27.1
Parent bin: Protein modification > phosphorylation > protein dual-specifity phosphatase families

Genes assigned to this bin (7):
Spipo15G0017000, Spipo23G0026100, Spipo28G0026400, Spipo29G0005800, Spipo3G0030000, Spipo6G0069800, Spipo9G0013500
